Arginine and proline metabolism - Eurypyga helias (sunbittern)
KEGG pathway ehs00330
Organism: Eurypyga helias (sunbittern) (Eukaryotes > Animals > Birds > other Neoaves)
Derived from the reference map by orthology, which does not show that the pathway is active here.
Class: Metabolism > Amino acid metabolism

## Proline metabolism (module M00972, complete in this genome)
1) L-Ornithine <=> L-Glutamate 5-semialdehyde. L-Ornithine + 2-Oxoglutarate <=> L-Glutamate 5-semialdehyde + L-Glutamate (R00667, EC 2.6.1.13). Catalysed by ornithine--oxo-acid transaminase: OAT (104508431).
2) L-Glutamate 5-semialdehyde <=> (S)-1-Pyrroline-5-carboxylate. L-Glutamate 5-semialdehyde <=> (S)-1-Pyrroline-5-carboxylate + H2O (R03314). Non-enzymatic.
3) (S)-1-Pyrroline-5-carboxylate <=> L-Proline. L-Proline + NAD+ <=> (S)-1-Pyrroline-5-carboxylate + NADH + H+ (R01248, EC 1.5.1.2). Catalysed by pyrroline-5-carboxylate reductase: 104511563, PYCR3 (104516474). Alternatively: L-Proline + NADP+ <=> (S)-1-Pyrroline-5-carboxylate + NADPH + H+ (R01251, EC 1.5.1.2). Catalysed by pyrroline-5-carboxylate reductase: 104511563, PYCR3.
4) L-Proline => (S)-1-Pyrroline-5-carboxylate. L-Proline + Quinone <=> (S)-1-Pyrroline-5-carboxylate + Hydroquinone (R01253, EC 1.5.5.2). Catalysed by proline dehydrogenase: 104508893.

## Proline biosynthesis, glutamate => proline (module M00015, complete in this genome)
1) L-Glutamate => L-Glutamyl 5-phosphate. ATP + L-Glutamate <=> ADP + L-Glutamyl 5-phosphate (R00239, EC 2.7.2.11). Catalysed by delta-1-pyrroline-5-carboxylate synthetase: ALDH18A1 (104503432).
2) L-Glutamyl 5-phosphate => L-Glutamate 5-semialdehyde. L-Glutamate 5-semialdehyde + Orthophosphate + NADP+ <=> L-Glutamyl 5-phosphate + NADPH + H+ (R03313, EC 1.2.1.41). Catalysed by delta-1-pyrroline-5-carboxylate synthetase: ALDH18A1.
3) L-Glutamate 5-semialdehyde <=> (S)-1-Pyrroline-5-carboxylate. L-Glutamate 5-semialdehyde <=> (S)-1-Pyrroline-5-carboxylate + H2O (R03314). Non-enzymatic.
4) (S)-1-Pyrroline-5-carboxylate <=> L-Proline. Reaction R01251 (104511563, PYCR3), as in step 3 of module M00972.

## Polyamine biosynthesis, arginine => ornithine => putrescine (module M00134, complete in this genome)
1) L-Arginine => L-Ornithine. L-Arginine + H2O <=> L-Ornithine + Urea (R00551, EC 3.5.3.1). Catalysed by arginase: ARG2 (104503878).
2) L-Ornithine => Putrescine. L-Ornithine <=> Putrescine + CO2 (R00670, EC 4.1.1.17). Catalysed by ornithine decarboxylase: ODC1 (104503997).

## GABA biosynthesis, eukaryotes, putrescine => GABA (module M00135, complete in this genome)
1) Putrescine => N-Acetylputrescine. Reaction R01156. No gene is listed for this step.
2) N-Acetylputrescine => N4-Acetylaminobutanal. N-Acetylputrescine + H2O + Oxygen <=> N4-Acetylaminobutanal + Ammonia + Hydrogen peroxide (R04025, EC 1.4.3.4). Catalysed by monoamine oxidase: 104514362, 104514363.
3) N4-Acetylaminobutanal => 4-Acetamidobutanoate. N4-Acetylaminobutanal + NAD+ + H2O <=> 4-Acetamidobutanoate + NADH + H+ (R05050, EC 1.2.1.3). Catalysed by aldehyde dehydrogenase (NAD+): ALDH2 (104503603); aldehyde dehydrogenase family 9 member A1: ALDH9A1 (104504155); aldehyde dehydrogenase family 7 member A1: ALDH7A1 (104508085).
4) 4-Acetamidobutanoate => 4-Aminobutanoate. Reaction R01987. No gene is listed for this step.

## Polyamine biosynthesis, arginine => agmatine => putrescine => spermidine (module M00133, partly present)
1) L-Arginine => Agmatine. Reaction R00566. No gene is listed for this step.
2) Agmatine => Putrescine. Reaction R01157. No gene is listed for this step.
3) New starting compound: S-Adenosyl-L-methionine => S-Adenosylmethioninamine. S-Adenosyl-L-methionine + H+ <=> S-Adenosylmethioninamine + CO2 (R00178, EC 4.1.1.50). Catalysed by S-adenosylmethionine decarboxylase: AMD1 (104504057).
4) S-Adenosylmethioninamine + Putrescine => Spermidine. S-Adenosylmethioninamine + Putrescine <=> 5'-Methylthioadenosine + Spermidine (R01920, EC 2.5.1.16). Catalysed by spermidine synthase: SRM (104504770).

## Creatine pathway (module M00047, partly present)
1) L-Arginine <=> Guanidinoacetate. L-Arginine + Glycine <=> L-Ornithine + Guanidinoacetate (R00565, EC 2.1.4.1). Catalysed by glycine amidinotransferase: GATM (104503784).
2) Guanidinoacetate => Creatine. Reaction R01883. No gene is listed for this step.
3) Creatine => Phosphocreatine. ATP + Creatine <=> ADP + Phosphocreatine (R01881, EC 2.7.3.2). Catalysed by creatine kinase: CKB (104515475), 104517394.
4) Phosphocreatine => Creatinine. Phosphocreatine <=> Creatinine + Orthophosphate (R07420). Non-enzymatic.

## Further reactions
  L-Glutamate 5-semialdehyde => L-Glutamate. L-Glutamate 5-semialdehyde + NADP+ + H2O <=> L-Glutamate + NADPH + H+ (R13148, EC 1.2.1.88). Catalysed by 1-pyrroline-5-carboxylate dehydrogenase: ALDH4A1 (104512450).
  L-Arginine => N(omega)-Hydroxyarginine. L-Arginine + Oxygen + NADPH + H+ <=> N(omega)-Hydroxyarginine + NADP+ + H2O (R00558, EC 1.14.13.39). Catalysed by nitric-oxide synthase, brain: NOS1 (104503743); nitric-oxide synthase, inducible: NOS2 (104513636).
  N(omega)-Hydroxyarginine => Nitric oxide. NADPH + 2 N(omega)-Hydroxyarginine + 2 Oxygen + H+ <=> NADP+ + 2 Nitric oxide + 2 L-Citrulline + 2 H2O (R00111, EC 1.14.13.39). Catalysed by nitric-oxide synthase, brain: NOS1; nitric-oxide synthase, inducible: NOS2.
  4-Guanidinobutanoate <=> 4-Aminobutanoate. 4-Guanidinobutanoate + H2O <=> 4-Aminobutanoate + Urea (R01990, EC 3.5.3.7). Catalysed by taurocyamine/4-guanidinobutanoate/3-guanidinopropanoate hydrolase: AGMAT (104507546).
  4-Aminobutanoate => 4-Guanidinobutanoate. L-Arginine + 4-Aminobutanoate <=> L-Ornithine + 4-Guanidinobutanoate (R01989, EC 2.1.4.1). Catalysed by glycine amidinotransferase: GATM.
  4-Aminobutanoate => Homocarnosine. Homocarnosine + H2O <=> 4-Aminobutanoate + L-Histidine (R01992, EC 3.4.13.18, 3.4.13.20). Catalysed by beta-Ala-His dipeptidase: CNDP1 (104502793); cytosolic nonspecific dipeptidase: CNDP2 (104503949).
  4-Aminobutyraldehyde => 4-Aminobutanoate. 4-Aminobutyraldehyde + NADP+ + H2O <=> 4-Aminobutanoate + NADPH + H+ (R01986, EC 1.2.1.3). Catalysed by aldehyde dehydrogenase (NAD+): ALDH2; aldehyde dehydrogenase family 9 member A1: ALDH9A1; aldehyde dehydrogenase family 7 member A1: ALDH7A1.
  4-Aminobutyraldehyde => 4-Aminobutanoate. 4-Aminobutyraldehyde + NAD+ + H2O <=> 4-Aminobutanoate + NADH + H+ (R02549, EC 1.2.1.3). Catalysed by aldehyde dehydrogenase (NAD+): ALDH2; aldehyde dehydrogenase family 9 member A1: ALDH9A1; aldehyde dehydrogenase family 7 member A1: ALDH7A1.
  Putrescine => N-Acetylputrescine. Acetyl-CoA + Putrescine <=> CoA + N-Acetylputrescine (R01154, EC 2.3.1.57). Catalysed by diamine N-acetyltransferase: SAT1 (104516491).
  S-Adenosylmethioninamine + Spermidine => Spermine. S-Adenosylmethioninamine + Spermidine <=> 5'-Methylthioadenosine + Spermine (R02869, EC 2.5.1.22). Catalysed by spermine synthase: SMS (104514953).
  Spermine => Spermidine. Spermine + Oxygen + H2O <=> Spermidine + 3-Aminopropanal + Hydrogen peroxide (R09076, EC 1.5.3.16). Catalysed by spermine oxidase: SMOX (104503164).
  L-Glutamate 5-semialdehyde => L-Glutamate. L-Glutamate 5-semialdehyde + NAD+ + H2O <=> L-Glutamate + NADH + H+ (R00245, EC 1.2.1.88). Catalysed by 1-pyrroline-5-carboxylate dehydrogenase: ALDH4A1.
  (S)-1-Pyrroline-5-carboxylate => L-Glutamate. (S)-1-Pyrroline-5-carboxylate + NAD+ + 2 H2O <=> L-Glutamate + NADH + H+ (R00707, EC 1.2.1.88). Catalysed by 1-pyrroline-5-carboxylate dehydrogenase: ALDH4A1.
  L-Proline => Hydroxyproline. L-Proline + 2-Oxoglutarate + Oxygen <=> Hydroxyproline + Succinate + CO2 (R01252, EC 1.14.11.2). Catalysed by prolyl 4-hydroxylase: 104508251, P4HA1 (104509964), P4HA2 (104516669).
  L-1-Pyrroline-3-hydroxy-5-carboxylate => Hydroxyproline. Hydroxyproline + NAD+ <=> L-1-Pyrroline-3-hydroxy-5-carboxylate + NADH + H+ (R03291, EC 1.5.1.2). Catalysed by pyrroline-5-carboxylate reductase: 104511563, PYCR3.
  L-1-Pyrroline-3-hydroxy-5-carboxylate => Hydroxyproline. Hydroxyproline + NADP+ <=> L-1-Pyrroline-3-hydroxy-5-carboxylate + NADPH + H+ (R03293, EC 1.5.1.2). Catalysed by pyrroline-5-carboxylate reductase: 104511563, PYCR3.
  L-4-Hydroxyglutamate semialdehyde => L-erythro-4-Hydroxyglutamate. L-erythro-4-Hydroxyglutamate + NADH + H+ <=> L-4-Hydroxyglutamate semialdehyde + NAD+ + H2O (R05051, EC 1.2.1.88). Catalysed by 1-pyrroline-5-carboxylate dehydrogenase: ALDH4A1.
  L-erythro-4-Hydroxyglutamate => (4R)-4-Hydroxy-2-oxoglutarate. L-erythro-4-Hydroxyglutamate + 2-Oxoglutarate <=> (4R)-4-Hydroxy-2-oxoglutarate + L-Glutamate (R05052, EC 2.6.1.1). Catalysed by aspartate aminotransferase, cytoplasmic: GOT1 (104504362); aspartate aminotransferase, mitochondrial: GOT2 (104503842).
  (4R)-4-Hydroxy-2-oxoglutarate => Glyoxylate + Pyruvate. (4R)-4-Hydroxy-2-oxoglutarate <=> Pyruvate + Glyoxylate (R00471, EC 4.1.3.16). Catalysed by 4-hydroxy-2-oxoglutarate aldolase: HOGA1 (104511181).
  L-1-Pyrroline-3-hydroxy-5-carboxylate => L-erythro-4-Hydroxyglutamate. L-1-Pyrroline-3-hydroxy-5-carboxylate + NAD+ + 2 H2O <=> L-erythro-4-Hydroxyglutamate + NADH + H+ (R04444, EC 1.2.1.88). Catalysed by 1-pyrroline-5-carboxylate dehydrogenase: ALDH4A1.
  L-1-Pyrroline-3-hydroxy-5-carboxylate => L-erythro-4-Hydroxyglutamate. L-1-Pyrroline-3-hydroxy-5-carboxylate + NADP+ + 2 H2O <=> L-erythro-4-Hydroxyglutamate + NADPH + H+ (R04445, EC 1.2.1.88). Catalysed by 1-pyrroline-5-carboxylate dehydrogenase: ALDH4A1.
  D-Proline => 1-Pyrroline-2-carboxylate. D-Proline + Oxygen <=> 1-Pyrroline-2-carboxylate + Hydrogen peroxide (R02894, EC 1.4.3.3). Catalysed by D-amino-acid oxidase: DAO (104507095).
  Peptide => L-Proline. Peptide + H2O <=> L-Proline + Peptide (R00135, EC 3.4.11.5). Catalysed by cytosol aminopeptidase: LAP3 (104503021).

## Modules complete in this genome
  Polyamine biosynthesis, arginine => ornithine => putrescine (M00134)
  GABA biosynthesis, eukaryotes, putrescine => GABA (M00135)
  Proline biosynthesis, glutamate => proline (M00015)
  Proline degradation, proline => glutamate (M00970)
  Proline metabolism (M00972)
